One subsystem of EMBL GEMs Legionella shakespearei DSM 23087, a genome-scale metabolic model of Legionella shakespearei DSM 23087: 3 reactions and 2 genes.
The model file names no subsystems; reactions are grouped by the subsystem or pathway that their identifiers have in BiGG, VMH, KEGG or MetaCyc, so a group may be only a fragment of its pathway.

1. D-glucarate transport via proton symport, reversible
   D-Glucarate [extracellular space] + H+ [extracellular space] <-> D-Glucarate [cytosol] + H+ [cytosol]
   Genes: WP_018577822.1

2. 4-aminobutyrate/glutamate antiport
   4-Aminobutanoate [cytosol] + L-Glutamate [extracellular space] <-> L-Glutamate [cytosol] + 4-Aminobutanoate [extracellular space]
   Genes: WP_018577092.1

3. 3-(3-hydroxyphenyl)propionate transport via proton symport, reversible
   3-(3-hydroxy-phenyl)propionate [extracellular space] + H+ [extracellular space] <-> 3-(3-hydroxy-phenyl)propionate [cytosol] + H+ [cytosol]

Genes: WP_018577822.1, WP_018577092.1

Subsystem: Putative Transporters